CDP-diacylglycerol biosynthesis in Affinirhizobium straminoryzae

Class: Phospholipid metabolism. Proteins placed by automatic annotation (unreviewed entries).

Sub-pathway: CDP-diacylglycerol from sn-glycerol 3-phosphate
Step 3 of 3: phosphatidate cytidylyltransferase (EC 2.7.7.41). Genes: FNA46_03765 (A0A549TG08)
  a 1,2-diacyl-sn-glycero-3-phosphate + CTP + H(+) = a CDP-1,2-diacyl-sn-glycerol + diphosphate [RHEA:16229]
